One subsystem of EMBL GEMs Mycobacterium genavense ATCC 51234, a genome-scale metabolic model of Mycobacterium genavense ATCC 51234: 3 reactions and 4 genes.
The model file names no subsystems; reactions are grouped by the subsystem or pathway that their identifiers have in BiGG, VMH, KEGG or MetaCyc, so a group may be only a fragment of its pathway.

reaction | equation | compartment | EC | gene rule | PMID
Amidase | H2O + Acetamide => Acetate + Ammonium | cytosol | 3.5.1.4 | WP_025735555.1 | -
Choline dehydrogenase | Choline + NAD+ => Betaine aldehyde + H+ + NADH | cytosol | 1.1.1.1 | WP_025735685.1 or WP_025738370.1 | -
D amino acid oxidase | D-Alanine + H2O + O2 => Hydrogen peroxide + Ammonium + Pyruvate | cytosol | 1.4.3.3 | WP_025737152.1 | -

Genes: WP_025735555.1, WP_025735685.1, WP_025738370.1, WP_025737152.1

Subsystem: Other Amino Acid Metabolism